# D-Amino acid metabolism - Streptomyces albus
KEGG pathway sals00470
Organism: Streptomyces albus (Prokaryotes > Bacteria > Actinomycetota > Streptomyces)
Derived from the reference map by orthology, which does not show that the pathway is active here.
Class: Metabolism > Metabolism of other amino acids

[Hydroxyproline degradation, trans-4-hydroxy-L-proline => 2-oxoglutarate (module M00948, partly present)]
1) Hydroxyproline <=> cis-4-Hydroxy-D-proline. Reaction R03296. No gene is listed for this step.
2) cis-4-Hydroxy-D-proline => 1-Pyrroline-4-hydroxy-2-carboxylate. cis-4-Hydroxy-D-proline + Acceptor <=> 1-Pyrroline-4-hydroxy-2-carboxylate + Reduced acceptor (R11428, EC 1.5.99.-). Catalysed by D-hydroxyproline dehydrogenase subunit beta: SLNWT_5163; D-hydroxyproline dehydrogenase subunit alpha: SLNWT_5165; D-hydroxyproline dehydrogenase subunit gamma: SLNWT_5164.
3) 1-Pyrroline-4-hydroxy-2-carboxylate => 2,5-Dioxopentanoate. 1-Pyrroline-4-hydroxy-2-carboxylate + H2O <=> 2,5-Dioxopentanoate + Ammonia (R02280, EC 3.5.4.22). Catalysed by 1-pyrroline-4-hydroxy-2-carboxylate deaminase: SLNWT_5166.
4) 2,5-Dioxopentanoate => 2-Oxoglutarate. Reaction R00264. No gene is listed for this step.

[Further reactions]
* cis-4-Hydroxy-D-proline => 1-Pyrroline-4-hydroxy-2-carboxylate. cis-4-Hydroxy-D-proline + Oxygen <=> 1-Pyrroline-4-hydroxy-2-carboxylate + Hydrogen peroxide (R04221, EC 1.4.3.3). Catalysed by D-amino-acid oxidase: SLNWT_0394.
* D-Arginine => D-Ornithine. D-Arginine + H2O <=> D-Ornithine + Urea (R02458, EC 3.5.3.10). Catalysed by guanidinobutyrase / D-arginase: SLNWT_5009.
* D-Ornithine => 5-Amino-2-oxopentanoic acid. D-Ornithine + H2O + Oxygen <=> 5-Amino-2-oxopentanoic acid + Ammonia + Hydrogen peroxide (R02457, EC 1.4.3.3). Catalysed by D-amino-acid oxidase: SLNWT_0394.
* D-Arginine => 5-Guanidino-2-oxopentanoate. D-Arginine + H2O + Oxygen <=> 5-Guanidino-2-oxopentanoate + Ammonia + Hydrogen peroxide (R02923, EC 1.4.3.3). Catalysed by D-amino-acid oxidase: SLNWT_0394.
* L-Alanine <=> D-Alanine (R00401, EC 5.1.1.1). Catalysed by alanine racemase: SLNWT_4621.
* D-Alanine => D-Alanyl-D-alanine. ATP + 2 D-Alanine <=> ADP + Orthophosphate + D-Alanyl-D-alanine (R01150, EC 6.3.2.4). Catalysed by D-alanine-D-alanine ligase: SLNWT_1677.
* L-Aspartate <=> D-Aspartate (R00491, EC 5.1.1.13). Catalysed by aspartate racemase: SLNWT_0524.
* D-Glutamine => D-Glutamate. D-Glutamine + H2O <=> D-Glutamate + Ammonia (R01579, EC 3.5.1.2). Catalysed by glutaminase: SLNWT_0841; phosphoribosylformylglycinamidine synthase subunit PurQ / glutaminase: SLNWT_3927.
* D-Glutamate => UDP-N-acetylmuramoyl-L-alanyl-D-glutamate. ATP + UDP-N-acetylmuramoyl-L-alanine + D-Glutamate <=> ADP + Orthophosphate + UDP-N-acetylmuramoyl-L-alanyl-D-glutamate (R02783, EC 6.3.2.9). Catalysed by UDP-N-acetylmuramoylalanine--D-glutamate ligase: SLNWT_5801.
* N-Acetyl-D-glutamate <=> N-Acetyl-L-glutamate (R13097, EC 5.1.1.25). Catalysed by L-Ala-D/L-Glu epimerase / N-acetyl-D-glutamate racemase: SLNWT_0933, SLNWT_3846.
* L-Glutamate <=> D-Glutamate (R00260, EC 5.1.1.3). Catalysed by glutamate racemase: SLNWT_0333.
* L-Proline <=> D-Proline (R01255, EC 5.1.1.4). Catalysed by proline racemase: SLNWT_5167.
* D-Proline => 1-Pyrroline-2-carboxylate. D-Proline + Oxygen <=> 1-Pyrroline-2-carboxylate + Hydrogen peroxide (R02894, EC 1.4.3.3). Catalysed by D-amino-acid oxidase: SLNWT_0394.
* LL-2,6-Diaminoheptanedioate <=> meso-2,6-Diaminoheptanedioate (R02735, EC 5.1.1.7). Catalysed by diaminopimelate epimerase: SLNWT_1488.
* meso-2,6-Diaminoheptanedioate => L-Lysine. meso-2,6-Diaminoheptanedioate <=> L-Lysine + CO2 (R00451, EC 4.1.1.20). Catalysed by diaminopimelate decarboxylase: SLNWT_1946, SLNWT_2616, SLNWT_5589, SLNWT_7246.

[Compounds on the reference map, across all species]
Pyruvate; L-Glutamate; 2-Oxoglutarate; Oxaloacetate; Glycine; L-Alanine; L-Lysine; L-Aspartate; L-Arginine; L-Glutamine; L-Serine; L-Methionine; L-Ornithine; L-Phenylalanine; Acetaldehyde; L-Cysteine; D-Alanine; Putrescine; L-Histidine; L-Proline; Phenylpyruvate; L-Threonine; D-Glutamate; D-Aspartate; 5-Aminopentanoate; 2,5-Dioxopentanoate; D-Ornithine; N-Acetyl-L-glutamate; LL-2,6-Diaminoheptanedioate; meso-2,6-Diaminoheptanedioate; UDP-N-acetylmuramoyl-L-alanyl-D-glutamate; D-Lysine; D-Serine; D-Proline; D-Arginine; D-Cysteine; D-Glutamine; D-Threonine; D-Methionine; D-Alanyl-D-alanine; 5-Amino-2-oxopentanoic acid; Hydroxyproline; 4-Methylthio-2-oxobutanoic acid; Bacitracin; Cadaverine; D-Lombricine; 5-Oxo-D-proline; D-Phenylalanine; N-Phospho-D-lombricine; 6-Amino-2-oxohexanoate; 2-Amino-4-oxopentanoic acid; cis-4-Hydroxy-D-proline; 1-Pyrroline-2-carboxylate; 5-Guanidino-2-oxopentanoate; 5-D-Glutamyl-D-glutamyl-peptide; (2R,4S)-2,4-Diaminopentanoate; O-D-Alanyl-poly(ribitol phosphate); 1-Pyrroline-4-hydroxy-2-carboxylate; D-Alanyl-alanyl-poly(glycerolphosphate); (2R,5S)-2,5-Diaminohexanoate; N-Acetyl-D-phenylalanine; 2-Amino-5-oxohexanoate; Linatine; 2-Oxo-4-hydroxy-5-aminovalerate; Pyrrole-2-carboxylate; D-Histidine; Staphylopine; (2S)-2-Amino-4-{[(1R)-1-carboxy-2-(1H-imidazol-4-yl)ethyl]amino}butanoate; N-Acetyl-D-glutamate

[Related pathways]
* Glycolysis / Gluconeogenesis; Citrate cycle (TCA cycle); Alanine, aspartate and glutamate metabolism; Glycine, serine and threonine metabolism; Cysteine and methionine metabolism; Lysine biosynthesis; Lysine degradation; Arginine and proline metabolism; Histidine metabolism; Phenylalanine metabolism; Peptidoglycan biosynthesis; Pyruvate metabolism
